Chromatin organisation > histone chaperone activities > NAP-type histone chaperone
Chondrus crispus, MapMan bin assignment (Mercator4 X4, Ensembl Plants 39)

Identifier: 12.2.6
Parent bin: Chromatin organisation > histone chaperone activities

Genes assigned to this bin (1):
- CHC_T00003052001 (hypothetical protein)
